Fatty acid elongation - Hydractinia symbiolongicarpus
KEGG pathway hsy00062
Organism: Hydractinia symbiolongicarpus (Eukaryotes > Animals > other Eumetazoa > Cnidarians)
Genes are placed on KEGG's reference pathway by orthology. The organism may not use every step.
Class: Metabolism > Lipid metabolism

Fatty acid elongation in mitochondria (module M00085, partly present)
Step 1: Acyl-CoA + Acetyl-CoA => 3-Oxoacyl-CoA. Acyl-CoA + Acetyl-CoA <=> CoA + 3-Oxoacyl-CoA (R00391, EC 2.3.1.16). Catalysed by acetyl-CoA acyltransferase 2: 130628899; acetyl-CoA acyltransferase: 130654713.
Step 2: 3-Oxoacyl-CoA <=> (3S)-3-Hydroxyacyl-CoA. (3S)-3-Hydroxyacyl-CoA + NAD+ <=> 3-Oxoacyl-CoA + NADH + H+ (R01778, EC 1.1.1.211, 1.1.1.35). Catalysed by 3-hydroxyacyl-CoA dehydrogenase: 130612495, 130614233; enoyl-CoA hydratase / long-chain 3-hydroxyacyl-CoA dehydrogenase: 130654138.
Step 3: (3S)-3-Hydroxyacyl-CoA <=> trans-2,3-Dehydroacyl-CoA. (3S)-3-Hydroxyacyl-CoA <=> trans-2,3-Dehydroacyl-CoA + H2O (R02685, EC 4.2.1.17). Catalysed by enoyl-CoA hydratase: 130649108, 130649220; enoyl-CoA hydratase / long-chain 3-hydroxyacyl-CoA dehydrogenase: 130654138.
Step 4: trans-2,3-Dehydroacyl-CoA => Acyl-CoA. Reaction R07162. No gene is listed for this step.
Step 5: From the substrate of step 1: Butanoyl-CoA + Acetyl-CoA => 3-Oxohexanoyl-CoA. Acetyl-CoA + Butanoyl-CoA <=> CoA + 3-Oxohexanoyl-CoA (R01177, EC 2.3.1.16). Catalysed by acetyl-CoA acyltransferase 2: 130628899; acetyl-CoA acyltransferase: 130654713.
Step 6: 3-Oxohexanoyl-CoA <=> (S)-Hydroxyhexanoyl-CoA. (S)-Hydroxyhexanoyl-CoA + NAD+ <=> 3-Oxohexanoyl-CoA + NADH + H+ (R04748, EC 1.1.1.211, 1.1.1.35). Catalysed by 3-hydroxyacyl-CoA dehydrogenase: 130612495, 130614233; enoyl-CoA hydratase / long-chain 3-hydroxyacyl-CoA dehydrogenase: 130654138.
Step 7: (S)-Hydroxyhexanoyl-CoA <=> trans-Hex-2-enoyl-CoA. (S)-Hydroxyhexanoyl-CoA <=> trans-Hex-2-enoyl-CoA + H2O (R04749, EC 4.2.1.17). Catalysed by enoyl-CoA hydratase: 130649108, 130649220; enoyl-CoA hydratase / long-chain 3-hydroxyacyl-CoA dehydrogenase: 130654138.
Step 8: trans-Hex-2-enoyl-CoA => Hexanoyl-CoA. Reaction R06985. No gene is listed for this step.
Step 9: Hexanoyl-CoA + Acetyl-CoA => 3-Oxooctanoyl-CoA. Hexanoyl-CoA + Acetyl-CoA <=> CoA + 3-Oxooctanoyl-CoA (R04747, EC 2.3.1.16). Catalysed by acetyl-CoA acyltransferase 2: 130628899; acetyl-CoA acyltransferase: 130654713.
Step 10: 3-Oxooctanoyl-CoA <=> (S)-3-Hydroxyoctanoyl-CoA. (S)-3-Hydroxyoctanoyl-CoA + NAD+ <=> 3-Oxooctanoyl-CoA + NADH + H+ (R04745, EC 1.1.1.211, 1.1.1.35). Catalysed by 3-hydroxyacyl-CoA dehydrogenase: 130612495, 130614233; enoyl-CoA hydratase / long-chain 3-hydroxyacyl-CoA dehydrogenase: 130654138.
Step 11: (S)-3-Hydroxyoctanoyl-CoA <=> trans-Oct-2-enoyl-CoA. (S)-3-Hydroxyoctanoyl-CoA <=> trans-Oct-2-enoyl-CoA + H2O (R04746, EC 4.2.1.17). Catalysed by enoyl-CoA hydratase: 130649108, 130649220; enoyl-CoA hydratase / long-chain 3-hydroxyacyl-CoA dehydrogenase: 130654138.
Step 12: trans-Oct-2-enoyl-CoA => Octanoyl-CoA. Reaction R03776. No gene is listed for this step.
Step 13: Octanoyl-CoA + Acetyl-CoA => 3-Oxodecanoyl-CoA. Octanoyl-CoA + Acetyl-CoA <=> CoA + 3-Oxodecanoyl-CoA (R03778, EC 2.3.1.16). Catalysed by acetyl-CoA acyltransferase 2: 130628899; acetyl-CoA acyltransferase: 130654713.
Step 14: 3-Oxodecanoyl-CoA <=> (S)-Hydroxydecanoyl-CoA. (S)-Hydroxydecanoyl-CoA + NAD+ <=> 3-Oxodecanoyl-CoA + NADH + H+ (R04743, EC 1.1.1.211, 1.1.1.35). Catalysed by 3-hydroxyacyl-CoA dehydrogenase: 130612495, 130614233; enoyl-CoA hydratase / long-chain 3-hydroxyacyl-CoA dehydrogenase: 130654138.
Step 15: (S)-Hydroxydecanoyl-CoA <=> trans-Dec-2-enoyl-CoA. (S)-Hydroxydecanoyl-CoA <=> trans-Dec-2-enoyl-CoA + H2O (R04744, EC 4.2.1.17). Catalysed by enoyl-CoA hydratase: 130649108, 130649220; enoyl-CoA hydratase / long-chain 3-hydroxyacyl-CoA dehydrogenase: 130654138.
Step 16: trans-Dec-2-enoyl-CoA => Decanoyl-CoA. Reaction R04753. No gene is listed for this step.
Step 17: Decanoyl-CoA + Acetyl-CoA => 3-Oxododecanoyl-CoA. Decanoyl-CoA + Acetyl-CoA <=> CoA + 3-Oxododecanoyl-CoA (R04742, EC 2.3.1.16). Catalysed by acetyl-CoA acyltransferase 2: 130628899; acetyl-CoA acyltransferase: 130654713.
Step 18: 3-Oxododecanoyl-CoA <=> (S)-3-Hydroxydodecanoyl-CoA. (S)-3-Hydroxydodecanoyl-CoA + NAD+ <=> 3-Oxododecanoyl-CoA + NADH + H+ (R04741, EC 1.1.1.211, 1.1.1.35). Catalysed by 3-hydroxyacyl-CoA dehydrogenase: 130612495, 130614233; enoyl-CoA hydratase / long-chain 3-hydroxyacyl-CoA dehydrogenase: 130654138.
Step 19: (S)-3-Hydroxydodecanoyl-CoA <=> 2-trans-Dodecenoyl-CoA. (S)-3-Hydroxydodecanoyl-CoA <=> 2-trans-Dodecenoyl-CoA + H2O (R04170, EC 4.2.1.17). Catalysed by enoyl-CoA hydratase: 130649108, 130649220; enoyl-CoA hydratase / long-chain 3-hydroxyacyl-CoA dehydrogenase: 130654138.
Step 20: 2-trans-Dodecenoyl-CoA => Lauroyl-CoA. Reaction R03856. No gene is listed for this step.
Step 21: Lauroyl-CoA + Acetyl-CoA => 3-Oxotetradecanoyl-CoA. Lauroyl-CoA + Acetyl-CoA <=> CoA + 3-Oxotetradecanoyl-CoA (R03858, EC 2.3.1.16). Catalysed by acetyl-CoA acyltransferase 2: 130628899; acetyl-CoA acyltransferase: 130654713.
Step 22: 3-Oxotetradecanoyl-CoA <=> (S)-3-Hydroxytetradecanoyl-CoA. (S)-3-Hydroxytetradecanoyl-CoA + NAD+ <=> 3-Oxotetradecanoyl-CoA + NADH (R04739, EC 1.1.1.211, 1.1.1.35). Catalysed by 3-hydroxyacyl-CoA dehydrogenase: 130612495, 130614233; enoyl-CoA hydratase / long-chain 3-hydroxyacyl-CoA dehydrogenase: 130654138.
Step 23: (S)-3-Hydroxytetradecanoyl-CoA <=> trans-Tetradec-2-enoyl-CoA. (S)-3-Hydroxytetradecanoyl-CoA <=> trans-Tetradec-2-enoyl-CoA + H2O (R04740, EC 4.2.1.17). Catalysed by enoyl-CoA hydratase: 130649108, 130649220; enoyl-CoA hydratase / long-chain 3-hydroxyacyl-CoA dehydrogenase: 130654138.
Step 24: trans-Tetradec-2-enoyl-CoA => Tetradecanoyl-CoA. Reaction R03989. No gene is listed for this step.
Step 25: Tetradecanoyl-CoA + Acetyl-CoA => 3-Oxopalmitoyl-CoA. Tetradecanoyl-CoA + Acetyl-CoA <=> CoA + 3-Oxopalmitoyl-CoA (R03991, EC 2.3.1.16). Catalysed by acetyl-CoA acyltransferase 2: 130628899; acetyl-CoA acyltransferase: 130654713.
Step 26: 3-Oxopalmitoyl-CoA <=> (S)-3-Hydroxyhexadecanoyl-CoA. (S)-3-Hydroxyhexadecanoyl-CoA + NAD+ <=> 3-Oxopalmitoyl-CoA + NADH + H+ (R04737, EC 1.1.1.211, 1.1.1.35). Catalysed by 3-hydroxyacyl-CoA dehydrogenase: 130612495, 130614233; enoyl-CoA hydratase / long-chain 3-hydroxyacyl-CoA dehydrogenase: 130654138.
Step 27: (S)-3-Hydroxyhexadecanoyl-CoA <=> trans-Hexadec-2-enoyl-CoA. (S)-3-Hydroxyhexadecanoyl-CoA <=> trans-Hexadec-2-enoyl-CoA + H2O (R04738, EC 4.2.1.17). Catalysed by enoyl-CoA hydratase: 130649108, 130649220; enoyl-CoA hydratase / long-chain 3-hydroxyacyl-CoA dehydrogenase: 130654138.
Step 28: trans-Hexadec-2-enoyl-CoA => Palmitoyl-CoA. Reaction R01278. No gene is listed for this step.

Further reactions
* Palmitoyl-CoA => Hexadecanoic acid. Palmitoyl-CoA + H2O <=> CoA + Hexadecanoic acid (R01274, EC 3.1.2.2, 3.1.2.22). Catalysed by palmitoyl-protein thioesterase: 130644768, 130644770, 130654629; acyl-coenzyme A thioesterase 7: 130640905.
* Malonyl-CoA + Very-long-chain acyl-CoA => Very-long-chain 3-oxoacyl-CoA. Very-long-chain acyl-CoA + Malonyl-CoA <=> Very-long-chain 3-oxoacyl-CoA + CO2 + CoA (R10825, EC 2.3.1.199). Catalysed by elongation of very long chain fatty acids protein 4: 130613334, 130647934, 130662640.
* Very-long-chain 3-oxoacyl-CoA => Very-long-chain (3R)-3-hydroxyacyl-CoA. Very-long-chain (3R)-3-hydroxyacyl-CoA + NADP+ <=> Very-long-chain 3-oxoacyl-CoA + NADPH + H+ (R10826, EC 1.1.1.330). Catalysed by 17beta-estradiol 17-dehydrogenase / very-long-chain 3-oxoacyl-CoA reductase: 130622223, 130622224, 130628569.
* Very-long-chain (3R)-3-hydroxyacyl-CoA => Very-long-chain trans-2,3-dehydroacyl-CoA. Very-long-chain (3R)-3-hydroxyacyl-CoA <=> Very-long-chain trans-2,3-dehydroacyl-CoA + H2O (R10827, EC 4.2.1.134). Catalysed by very-long-chain (3R)-3-hydroxyacyl-CoA dehydratase: 130630474, 130640733.
* Very-long-chain trans-2,3-dehydroacyl-CoA => Long-chain acyl-CoA. Very-long-chain acyl-CoA + NADP+ <=> Very-long-chain trans-2,3-dehydroacyl-CoA + NADPH + H+ (R10828, EC 1.3.1.93). Catalysed by very-long-chain enoyl-CoA reductase: 130645667, 130646312.
* Long-chain acyl-CoA => Long-chain fatty acid. Long-chain acyl-CoA + H2O <=> Long-chain fatty acid + CoA (R09450, EC 3.1.2.2). Catalysed by acyl-coenzyme A thioesterase 7: 130640905.

Modules complete in this genome
* Fatty acid elongation in endoplasmic reticulum (M00415)
